Clusters of the STRING functional association network
Organism: Oryza punctata

Cellular potassium ion homeostasis, and Melanin biosynthesis: A0A0E0K716, A0A0E0KH01, A0A0E0KXQ1, A0A0E0L1Y5, A0A0E0LB08
Sodium/calcium exchanger protein: A0A0E0JXZ0, A0A0E0KEQ7, A0A0E0L1V2, A0A0E0MCF4, A0A0E0MHW1
Uncharacterized: A0A0E0JGR1, A0A0E0JH20, A0A0E0JN02, A0A0E0L413, A0A0E0L418, A0A0E0L576
Sphingoid catabolic process, and Serine/threonine phosphatases, family 2C, catalytic domain: A0A0E0JT24, A0A0E0KQ56, A0A0E0LID3, A0A0E0LV61, A0A0E0M7J8
Mixed, incl. Putative zinc finger in N-recognin (UBR box), and STAR protein, homodimerisation region: A0A0E0JPB7, A0A0E0JWT2, A0A0E0K5T8, A0A0E0KJY5, A0A0E0KKN2, A0A0E0LC81
Mixed, incl. OTU-like cysteine protease, and Lys48-specific deubiquitinase activity: A0A0E0JJY3, A0A0E0JSB1, A0A0E0JUG6, A0A0E0JW20, A0A0E0K4M1, A0A0E0K5E5, A0A0E0K6Y6, A0A0E0KBN2, A0A0E0KBP6, A0A0E0KHX9, A0A0E0KLV6, A0A0E0KQD2, A0A0E0KQJ4, A0A0E0KVC7, A0A0E0KW28, A0A0E0LE66, A0A0E0LEH9, A0A0E0LTC8, A0A0E0LWP1, A0A0E0M2Q5, A0A0E0MB70, G9C2Y4_ORYPU
Mixed, incl. OTU-like cysteine protease, and Josephin: A0A0E0JW20, A0A0E0K5E5, A0A0E0K6Y6, A0A0E0KBN2, A0A0E0KBP6, A0A0E0KLV6, A0A0E0KQD2, A0A0E0KVC7, A0A0E0KW28, A0A0E0LE66, A0A0E0LEH9, A0A0E0M2Q5
OTU-like cysteine protease, and Peptidase C65, otubain, subdomain 1: A0A0E0K6Y6, A0A0E0KBP6, A0A0E0KLV6, A0A0E0KVC7, A0A0E0KW28
Mixed, incl. Regulation of defense response to oomycetes, and Inactive poly [ADP-ribose] polymerase RCD1/SRO1-5: A0A0E0JJY3, A0A0E0K4M1, A0A0E0KHX9, A0A0E0LTC8, A0A0E0MB70, G9C2Y4_ORYPU
Mixed, incl. Regulation of heme biosynthetic process, and Protein-tyrosine phosphatase, active site: A0A0E0JFT1, A0A0E0JHP5, A0A0E0JI67, A0A0E0JIG3, A0A0E0K146, A0A0E0KFX5, A0A0E0KK55, A0A0E0KKD1, A0A0E0KQS7, A0A0E0KU93, A0A0E0KW32, A0A0E0L4U1, A0A0E0LAS6, A0A0E0LUD8, A0A0E0LUJ4, A0A0E0LYZ9, A0A0E0M7L1, A0A0E0M8X1, A0A0E0M8X2, A0A0E0M8Y1, A0A0E0M909, A0A0E0MAR4, A0A0E0MI34
Mixed, incl. Phosphatidylglycerophosphatase and protein-tyrosine phosphatase 1-like, and Actin-fragmin kinase, catalytic: A0A0E0JFT1, A0A0E0JHP5, A0A0E0JI67, A0A0E0JIG3, A0A0E0K146, A0A0E0KFX5, A0A0E0KK55, A0A0E0KKD1, A0A0E0L4U1, A0A0E0LUD8, A0A0E0LUJ4, A0A0E0MAR4
Actin-fragmin kinase, catalytic, and T-complex 11: A0A0E0JHP5, A0A0E0JI67, A0A0E0K146, A0A0E0KFX5, A0A0E0LUD8, A0A0E0MAR4
Regulation of heme biosynthetic process, and Domain of unknown function DUF4149: A0A0E0KQS7, A0A0E0KU93, A0A0E0KW32, A0A0E0LAS6, A0A0E0LYZ9, A0A0E0M7L1, A0A0E0M8X1, A0A0E0M8X2, A0A0E0M8Y1, A0A0E0M909, A0A0E0MI34
TMEM14 superfamily, and Regulation of heme biosynthetic process: A0A0E0KU93, A0A0E0KW32, A0A0E0LAS6, A0A0E0M8X1, A0A0E0M909, A0A0E0MI34
DNA2/NAM7 helicase, helicase domain, and VDE lipocalin domain: A0A0E0JJ14, A0A0E0JKX5, A0A0E0JNA0, A0A0E0JNY7, A0A0E0JT42, A0A0E0K448, A0A0E0KEN7, A0A0E0KFX7, A0A0E0KQL7, A0A0E0KS44, A0A0E0KUC3, A0A0E0KUC6, A0A0E0LYL4, A0A0E0MA66, A0A0E0MLY0
5-3 DNA helicase activity, and Domain of unknown function DUF6469: A0A0E0JNA0, A0A0E0JT42, A0A0E0K448, A0A0E0KFX7, A0A0E0KUC3, A0A0E0KUC6, A0A0E0LYL4, A0A0E0MA66
Mixed, incl. Beta-propeller repeat, and Suppressor of white apricot: A0A0E0JJ14, A0A0E0JKX5, A0A0E0JNY7, A0A0E0KEN7, A0A0E0KQL7, A0A0E0KS44, A0A0E0MLY0
Mixed, incl. SBP domain, and B3 domain-containing transcription factor LEC2-like: A0A0E0JCZ3, A0A0E0JEP7, A0A0E0JHD6, A0A0E0JL15, A0A0E0JMV2, A0A0E0JN70, A0A0E0JSY2, A0A0E0JT60, A0A0E0JW69, A0A0E0JWB9, A0A0E0JZ95, A0A0E0K1G4, A0A0E0K2P0, A0A0E0K3K6, A0A0E0K4J8, A0A0E0K5C5, A0A0E0K643, A0A0E0K822, A0A0E0K8E6, A0A0E0KCQ3, A0A0E0KJK1, A0A0E0KPX4, A0A0E0KTM0, A0A0E0KUF5, A0A0E0KW58, A0A0E0KWS9, A0A0E0KZ89, A0A0E0L0L2, A0A0E0L2D8, A0A0E0L2T1, A0A0E0L6V2, A0A0E0L724, A0A0E0L8A2, A0A0E0LDW2, A0A0E0LGF4, A0A0E0LII0, A0A0E0LIM5, A0A0E0LL21, A0A0E0LL58, A0A0E0LLD8, A0A0E0LM44, A0A0E0LRR7, A0A0E0LS46, A0A0E0LTN4, A0A0E0LX04, A0A0E0M213, A0A0E0M338, A0A0E0M5F8, A0A0E0M6P8, A0A0E0MAL3, A0A0E0MBA2, A0A0E0MCM5, A0A0E0MFM6, A0A0E0MJU4, A0A0E0MM22, A0A0E0MMP8, A0A0E0MPB6
Mixed, incl. SBP domain, and B3 domain-containing transcription factor LEC2-like: A0A0E0JCZ3, A0A0E0JEP7, A0A0E0JHD6, A0A0E0JL15, A0A0E0JMV2, A0A0E0JN70, A0A0E0JSY2, A0A0E0JT60, A0A0E0JW69, A0A0E0JZ95, A0A0E0K1G4, A0A0E0K3K6, A0A0E0K4J8, A0A0E0K822, A0A0E0K8E6, A0A0E0KJK1, A0A0E0KPX4, A0A0E0KTM0, A0A0E0KUF5, A0A0E0KW58, A0A0E0KWS9, A0A0E0L0L2, A0A0E0L2D8, A0A0E0L2T1, A0A0E0L8A2, A0A0E0LDW2, A0A0E0LII0, A0A0E0LL21, A0A0E0LL58, A0A0E0LLD8, A0A0E0LM44, A0A0E0LRR7, A0A0E0LS46, A0A0E0LTN4, A0A0E0LX04, A0A0E0M213, A0A0E0M338, A0A0E0M5F8, A0A0E0MAL3, A0A0E0MCM5, A0A0E0MJU4, A0A0E0MM22, A0A0E0MMP8, A0A0E0MPB6
Mostly uncharacterized, incl. SBP domain, and B3 domain-containing transcription factor LEC2-like: A0A0E0JEP7, A0A0E0JL15, A0A0E0JT60, A0A0E0JZ95, A0A0E0K3K6, A0A0E0K822, A0A0E0K8E6, A0A0E0KPX4, A0A0E0KTM0, A0A0E0KUF5, A0A0E0KWS9, A0A0E0L0L2, A0A0E0L2D8, A0A0E0LDW2, A0A0E0LL21, A0A0E0LL58, A0A0E0LLD8, A0A0E0LRR7, A0A0E0LTN4, A0A0E0LX04, A0A0E0M213, A0A0E0M5F8, A0A0E0MM22, A0A0E0MMP8, A0A0E0MPB6
Mixed, incl. SBP domain, and B3 domain-containing transcription factor LEC2-like: A0A0E0JEP7, A0A0E0JL15, A0A0E0JT60, A0A0E0JZ95, A0A0E0K822, A0A0E0K8E6, A0A0E0KTM0, A0A0E0KWS9, A0A0E0L2D8, A0A0E0LDW2, A0A0E0LL21, A0A0E0LL58, A0A0E0LLD8, A0A0E0LRR7, A0A0E0LTN4, A0A0E0M5F8, A0A0E0MMP8, A0A0E0MPB6
Regeneration, and SBP domain: A0A0E0JL15, A0A0E0KTM0, A0A0E0KWS9, A0A0E0LL21, A0A0E0MPB6
Mixed, incl. Granum assembly, and CUE domain: A0A0E0K8E6, A0A0E0LDW2, A0A0E0LL58, A0A0E0LLD8, A0A0E0LRR7
Mixed, incl. Det1 complexing ubiquitin ligase, and Protein of unknown function DUF1997: A0A0E0K3K6, A0A0E0KUF5, A0A0E0LX04, A0A0E0M213, A0A0E0MM22
Mixed, incl. SBP domain, and B3 domain-containing transcription factor LEC2-like: A0A0E0JCZ3, A0A0E0JHD6, A0A0E0JN70, A0A0E0JSY2, A0A0E0JW69, A0A0E0K1G4, A0A0E0K4J8, A0A0E0KW58, A0A0E0L2T1, A0A0E0L8A2, A0A0E0LM44, A0A0E0LS46, A0A0E0M338, A0A0E0MAL3, A0A0E0MCM5, A0A0E0MJU4
Mixed, incl. SBP domain, and B3 domain-containing transcription factor LEC2-like: A0A0E0JHD6, A0A0E0JN70, A0A0E0JSY2, A0A0E0K1G4, A0A0E0K4J8, A0A0E0KW58, A0A0E0L2T1, A0A0E0LM44, A0A0E0LS46, A0A0E0MAL3, A0A0E0MCM5
Mixed, incl. PDDEXK-like family of unknown function, and SBP domain: A0A0E0JN70, A0A0E0K1G4, A0A0E0K4J8, A0A0E0KW58, A0A0E0L2T1
Mixed, incl. Vacuolar import/degradation Vid27, and Epigenetic maintenance of chromatin in transcription-competent conformation: A0A0E0JWB9, A0A0E0K2P0, A0A0E0K5C5, A0A0E0K643, A0A0E0KCQ3, A0A0E0KZ89, A0A0E0L6V2, A0A0E0L724, A0A0E0LGF4, A0A0E0LIM5, A0A0E0M6P8, A0A0E0MBA2, A0A0E0MFM6
Mixed, incl. Vacuolar import/degradation Vid27, and ABC1 atypical kinase-like domain: A0A0E0K5C5, A0A0E0K643, A0A0E0L6V2, A0A0E0LIM5, A0A0E0M6P8
Mixed, incl. Endosulphine, and SBP domain: A0A0E0K2P0, A0A0E0KCQ3, A0A0E0LGF4, A0A0E0MBA2, A0A0E0MFM6
Uncharacterised conserved protein UCP030333, DNA/RNA-binding Alba-related, and THUMP domain: A0A0E0JX15, A0A0E0LD94, A0A0E0LV17, A0A0E0LX46, A0A0E0MGF1
Mixed, incl. Azole transmembrane transport, and ACT domain: A0A0E0JN62, A0A0E0JT99, A0A0E0KIK1, A0A0E0LNW4, A0A0E0MN63
RHO GTPases Activate WASPs and WAVEs, and SH3 domain binding: A0A0E0JLC0, A0A0E0JLW1, A0A0E0JP02, A0A0E0JU50, A0A0E0JU51, A0A0E0K1Y6, A0A0E0K6W5, A0A0E0K7A3, A0A0E0K8P1, A0A0E0KCB5, A0A0E0KJS9, A0A0E0KLJ3, A0A0E0KSR9, A0A0E0KWP6, A0A0E0L6A2, A0A0E0LUA8, A0A0E0LXK9, A0A0E0M5C3, A0A0E0M5C4, A0A0E0M5D4, A0A0E0MB64, A0A0E0MGC4, G9C2W3_ORYPU
RHO GTPases Activate WASPs and WAVEs, and Arp2/3 complex, 34 kD subunit p34-Arc: A0A0E0JLW1, A0A0E0JP02, A0A0E0K1Y6, A0A0E0K6W5, A0A0E0K7A3, A0A0E0K8P1, A0A0E0KCB5, A0A0E0KJS9, A0A0E0KLJ3, A0A0E0KSR9, A0A0E0LUA8, A0A0E0LXK9, A0A0E0M5C3, A0A0E0M5C4, A0A0E0M5D4, A0A0E0MB64, A0A0E0MGC4
Arp2/3 complex-mediated actin nucleation, and Metabolism of nitric oxide: NOS3 activation and regulation: A0A0E0JLW1, A0A0E0K1Y6, A0A0E0K6W5, A0A0E0KCB5, A0A0E0KJS9, A0A0E0KLJ3, A0A0E0KSR9, A0A0E0LUA8, A0A0E0M5C3, A0A0E0M5C4, A0A0E0MGC4
Arp2/3 complex-mediated actin nucleation: A0A0E0JLW1, A0A0E0K1Y6, A0A0E0K6W5, A0A0E0KLJ3, A0A0E0LUA8, A0A0E0MGC4
Mixed, incl. Peptidase C1A, and Phosphatidylethanolamine-binding protein, eukaryotic: A0A0E0JD97, A0A0E0JEI8, A0A0E0JEV0, A0A0E0JFK9, A0A0E0JFL0, A0A0E0JHI6, A0A0E0JHY3, A0A0E0JHY4, A0A0E0JI71, A0A0E0JI72, A0A0E0JIP6, A0A0E0JL50, A0A0E0JXQ7, A0A0E0JZQ5, A0A0E0K0L9, A0A0E0K229, A0A0E0K728, A0A0E0K7B8, A0A0E0KAB2, A0A0E0KBW4, A0A0E0KCE9, A0A0E0KCZ7, A0A0E0KN57, A0A0E0KNZ0, A0A0E0KS48, A0A0E0KTA1, A0A0E0KW06, A0A0E0L0N5, A0A0E0L4G5, A0A0E0L5U6, A0A0E0LF17, A0A0E0LJG8, A0A0E0LKM7, A0A0E0LLM2, A0A0E0LSD4, A0A0E0LYW3, A0A0E0M3B3, A0A0E0M4L0, A0A0E0M4L9, A0A0E0M4M0, A0A0E0M4T0, A0A0E0M5K7, A0A0E0MBD1, A0A0E0MD81, A0A0E0MF16, A0A0E0MHT6, A0A0E0MJP6, A0A0E0MKA0, A0A0E0MKW0, A0A0E0ML92, A0A0E0MN81, G9C2Y3_ORYPU, G9C2Y5_ORYPU
Mixed, incl. Peptidase C1A, and Phosphatidylethanolamine-binding protein, eukaryotic: A0A0E0JD97, A0A0E0JEI8, A0A0E0JFK9, A0A0E0JFL0, A0A0E0JHI6, A0A0E0JHY3, A0A0E0JHY4, A0A0E0JI71, A0A0E0JIP6, A0A0E0JL50, A0A0E0JXQ7, A0A0E0JZQ5, A0A0E0K0L9, A0A0E0K229, A0A0E0K728, A0A0E0K7B8, A0A0E0KAB2, A0A0E0KCE9, A0A0E0KCZ7, A0A0E0KNZ0, A0A0E0KS48, A0A0E0KTA1, A0A0E0KW06, A0A0E0L0N5, A0A0E0L4G5, A0A0E0L5U6, A0A0E0LF17, A0A0E0LJG8, A0A0E0LKM7, A0A0E0LLM2, A0A0E0LYW3, A0A0E0M3B3, A0A0E0M4L0, A0A0E0M4L9, A0A0E0M4M0, A0A0E0M4T0, A0A0E0M5K7, A0A0E0MBD1, A0A0E0MD81, A0A0E0MF16, A0A0E0MHT6, A0A0E0MJP6, A0A0E0MKA0, A0A0E0MKW0, A0A0E0MN81, G9C2Y3_ORYPU, G9C2Y5_ORYPU
Mixed, incl. Peptidase C1A, and Phosphatidylethanolamine-binding protein, eukaryotic: A0A0E0JD97, A0A0E0JEI8, A0A0E0JFL0, A0A0E0JHI6, A0A0E0JHY4, A0A0E0JI71, A0A0E0JIP6, A0A0E0JL50, A0A0E0JXQ7, A0A0E0JZQ5, A0A0E0K0L9, A0A0E0K229, A0A0E0K728, A0A0E0K7B8, A0A0E0KAB2, A0A0E0KCE9, A0A0E0KNZ0, A0A0E0KS48, A0A0E0KTA1, A0A0E0KW06, A0A0E0L0N5, A0A0E0L4G5, A0A0E0L5U6, A0A0E0LF17, A0A0E0LJG8, A0A0E0LKM7, A0A0E0LYW3, A0A0E0M3B3, A0A0E0M4L0, A0A0E0M4M0, A0A0E0M4T0, A0A0E0M5K7, A0A0E0MBD1, A0A0E0MD81, A0A0E0MF16, A0A0E0MHT6, A0A0E0MJP6, A0A0E0MKW0, A0A0E0MN81, G9C2Y3_ORYPU, G9C2Y5_ORYPU
Mixed, incl. Phosphatidylethanolamine-binding protein, eukaryotic, and Granulin: A0A0E0JD97, A0A0E0JHI6, A0A0E0JHY4, A0A0E0JIP6, A0A0E0JL50, A0A0E0JXQ7, A0A0E0K0L9, A0A0E0K229, A0A0E0K728, A0A0E0K7B8, A0A0E0KAB2, A0A0E0KCE9, A0A0E0KS48, A0A0E0KW06, A0A0E0L0N5, A0A0E0L4G5, A0A0E0LF17, A0A0E0LJG8, A0A0E0LYW3, A0A0E0M3B3, A0A0E0M4L0, A0A0E0M4T0, A0A0E0M5K7, A0A0E0MF16, A0A0E0MHT6, A0A0E0MJP6, A0A0E0MKW0, A0A0E0MN81, G9C2Y3_ORYPU, G9C2Y5_ORYPU
